Exchange and demand reactions in Paracoccus contaminans RKI 16 01929T LMG 29738T CCM 8701T CIP 111112T
Subsystem of EMBL GEMs Paracoccus contaminans RKI 16 01929T LMG 29738T CCM 8701T CIP 111112T, a genome-scale metabolic model of Paracoccus contaminans RKI 16 01929T LMG 29738T CCM 8701T CIP 111112T. It holds 138 reactions.

Boundary reactions, extracellular space, both ways: (S)-Propane-1,2-diol; D-Glucose; H2O; H+; 2-Phosphoglycolate; L-Leucine; 3'-AMP; 3'-cmp; 3'-GMP; 3-Oxoadipate; 3'-UMP; 4-Aminobenzoate; 4-Hydroxybenzoate; Chloride; L-Arabinose; 4-Aminobutanoate; Acetaldehyde; Acetate; Choline; Phosphate; Ammonium; Adenine; 2-Oxoglutarate; D-Alanine; L-Glutamine; Glycine; N-Acetyl-D-glucosamine(anhydrous)N-Acetylmuramic acid; D Arabinose; Fe3+; L-Lysine; Ornithine; L-Aspartate; Arsenite; Arsenate; Potassium; Beta-Alanine; Methanol; Butanol; Butyrate (n-C4:0); Benzoate; Calcium; Cellulose (n=6 repeating units); Choline sulfate; Magnesium; Mn2+; Co2+; Zinc; Succinate; Formate; Oxalate; CO2; Coenzyme A; Cu2+; O2; L-Glutamate; Diacetyl; Decanoate (n-C10:0); D-Lactate; Deoxyribose; D-Serine; 1-deoxy-D-xylulose; D-Galacturonate; Ethanolamine; Ethanol; H2; Fe2+; Enterochelin; Fe-enterobactin; D-Fructose; Sn-Glycero-3-phosphoethanolamine; D-Galactonate; D Galactarate; D-Galactarate; D-Glucuronate; Glycine betaine; Glycerol; Guanine; Hydrogen sulfide; L-Histidine; 4-Hydroxyphenylacetate; Hypoxanthine; Hexanoate (n-C6:0); Taurine; Indole 3 acetaldehyde; L-Idonate; L-Isoleucine; KDO(2)-lipid IV(A); L-Lactate; Laminaribiose; Laminarin (n=30 repeat units, beta -1,3 glc); Maltoheptaose; Two linked disacharide pentapeptide murein units (uncrosslinked, middle of chain); Two disacharide linked murein units, pentapeptide crosslinked tetrapeptide (A2pm->D-ala) (middle of chain); Three disacharide linked murein units (pentapeptide crosslinked tetrapeptide (A2pm->D-ala) tetrapeptide corsslinked tetrapeptide (A2pm->D-ala)) (middle of chain); Two disacharide linked murein units, tetrapeptide corsslinked tetrapeptide (A2pm->D-ala) (middle of chain); Three disacharide linked murein units (tetrapeptide crosslinked tetrapeptide (A2pm->D-ala) & tetrapeptide corsslinked tetrapeptide (A2pm->D-ala)) (middle of chain); Two linked disacharide pentapeptide and tetrapeptide murein units (uncrosslinked, middle of chain); Two linked disacharide tetrapeptide murein units (uncrosslinked, middle of chain); Two linked disacharide tetrapeptide and tripeptide murein units (uncrosslinked, middle of chain); Two linked disacharide pentapeptide and tripeptide murein units (uncrosslinked, middle of chain); L-Methionine; Molybdate; Methanesulfonate; NMN; Nitrite; Nitrate; Undecaprenyl diphosphate galactose-rhamnose-mannose-abequose-acetyl; Octanoate (n-C8:0); Phenylacetic acid; (R)-Pantothenate; Propionate (n-C3:0); Phosphonate; L-Prolinylglycine; Putrescine; Pyridoxine; Pyruvate; Sulfate; Urate; L-Valine; Ribitol; Spermidine; D-Ribose; Sulfite; Sulfur; Thiamin; Thymine; Toluene; Trehalose; Thiosulfate; Xanthine; D-Xylose.

Boundary reactions, cytosol, leaves the system: 2-Octaprenyl-6-hydroxyphenol; 4-Hydroxy-benzyl alcohol; 5'-deoxyribose; Bis-molybdopterin guanine dinucleotide; Heme O; Lipoate (protein bound); Siroheme.